Organism: Psychrobacter frigidicola. Proteins placed by automatic annotation (unreviewed entries).

Sub-pathway: FAD from FMN
Step 1 of 1: FAD synthase (EC 2.7.7.2); riboflavin kinase (EC 2.7.1.26). Genes: ribF (ES754_09895, A0A5C7A008)
  FMN + ATP + H(+) = FAD + diphosphate [RHEA:17237]
  riboflavin + ATP = FMN + ADP + H(+) [RHEA:14357]

Pathway: FAD biosynthesis (cofactor biosynthesis) in Psychrobacter frigidicola.
